131111.13 (emmamglass/PATHGENN): fatty acid beta-oxidation II (peroxisome)
Organism: Schaalia turicensis
3 reactions and 2 genes.
The model file names no subsystems; reactions are grouped by the subsystem or pathway that their identifiers have in BiGG, VMH, KEGG or MetaCyc, so a group may be only a fragment of its pathway.
Gene identifiers with a prefix, such as boz:DBV39_08730, appear to be sequence matches in KEGG and can belong to other species.

1. Acyl-Coa Oxidase (rxn35692_c), EC 1.3.3.6
   Myristoyl-CoA + O2 -> H2O2 + (2E)-Tetradecenoyl-CoA  (cytosol)
   Genes: boz:DBV39_08730

2. Acyl-Coa Oxidase (rxn35691_c), EC 1.3.3.6
   O2 + Palmitoyl-CoA -> (2E)-Hexadecenoyl-CoA + H2O2  (cytosol)
   Genes: boz:DBV39_08730

3. Acyl-Coa Oxidase (rxn35693_c), EC 1.3.3.6
   Hexanoyl-CoA + O2 -> (2E)-Hexenoyl-CoA + H2O2  (cytosol)
   Genes: boz:DBV39_08730 or ctc:CTC_01387